MapMan bin: Protein modification > phosphorylation > protein serine/threonine phosphatase superfamily > PPM/PP2C Mn/Mg-dependent phosphatase families > clade F phosphatase
Species: Carpinus fangiana
Database: MapMan bin assignment (PLAZA 5.0)
Identifier: 18.4.25.2.6
Parent bin: Protein modification > phosphorylation > protein serine/threonine phosphatase superfamily > PPM/PP2C Mn/Mg-dependent phosphatase families

Genes assigned to this bin (4):
Cfa013639, Cfa013006, Cfa005585, Cfa020565
